# Chromatin organisation > post-translational histone modification > histone deacetylation > HD1 histone deacetylase family > class-I histone deacetylase activities > SNL-HDA19 histone deacetylase complex > associated component SAP18

Organism: Anthoceros agrestis
Source: MapMan bin assignment (PLAZA 5.0)

Genes assigned to this bin (2):
- AagrBONN_evm.TU.Sc2ySwM_362.2206
- AagrBONN_evm.TU.Sc2ySwM_228.779

Identifier: 12.3.2.1.1.2.3
Parent bin: Chromatin organisation > post-translational histone modification > histone deacetylation > HD1 histone deacetylase family > class-I histone deacetylase activities > SNL-HDA19 histone deacetylase complex
